Organism: Coffea canephora
Source: MapMan bin assignment (PLAZA 5.0)

Genes assigned to this bin (3):
- Cc04_g17240
- Cc11_g13750
- Cc09_g08720

MapMan bin: Cell wall organisation > cell wall proteins > hydroxyproline-rich glycoprotein activities > arabinogalactan-protein activities > arabinogalactan protein glycosylation > hydroxyproline O-galactosyltransferase (GALT)
Identifier: 21.4.1.1.5.1
Parent bin: Cell wall organisation > cell wall proteins > hydroxyproline-rich glycoprotein activities > arabinogalactan-protein activities > arabinogalactan protein glycosylation
